# Protein translocation > chloroplast > thylakoid membrane Tat translocation system > component cpTatC

Organism: Cucumis sativus
Source: MapMan bin assignment (MapMan store resource 536)

Genes assigned to this bin (1):
- csav3_5g034760

Identifier: 23.1.6.3
Parent bin: Protein translocation > chloroplast > thylakoid membrane Tat translocation system
